Fatty acid biosynthesis - Streptomyces nigra
KEGG pathway snz00061
Organism: Streptomyces nigra (Prokaryotes > Bacteria > Actinomycetota > Streptomyces)
Derived from the reference map by orthology, which does not show that the pathway is active here.
Class: Metabolism > Lipid metabolism

## Fatty acid biosynthesis, initiation (module M00082, partly present)
1. Acetyl-CoA <=> Malonyl-CoA. ATP + Acetyl-CoA + HCO3- <=> ADP + Orthophosphate + Malonyl-CoA (R00742, EC 6.4.1.2). Catalysed by acetyl-CoA/propionyl-CoA/long-chain acyl-CoA carboxylase, biotin carboxylase, biotin carboxyl carrier protein: DC008_21960, DC008_13190.
2. Malonyl-CoA => Malonyl-[acyl-carrier protein]. Malonyl-CoA + Acyl-carrier protein <=> CoA + Malonyl-[acyl-carrier protein] (R01626, EC 2.3.1.39). Catalysed by [acyl-carrier-protein] S-malonyltransferase: DC008_10190.
3. From the substrate of step 1: Acetyl-CoA => Acetyl-[acyl-carrier protein]. Reaction R01624. No gene is listed for this step.
4. Acetyl-[acyl-carrier protein] + Malonyl-[acyl-carrier protein] => Acetoacetyl-[acp]. Acetyl-[acyl-carrier protein] + Malonyl-[acyl-carrier protein] <=> Acetoacetyl-[acp] + CO2 + Acyl-carrier protein (R04355, EC 2.3.1.179). Catalysed by 3-oxoacyl-[acyl-carrier-protein] synthase II: fabF (DC008_10205), DC008_15595.
Alternative to steps 3-4: Acetyl-CoA + Malonyl-[acyl-carrier protein] => Acetoacetyl-[acp]. Acetyl-CoA + Malonyl-[acyl-carrier protein] <=> Acetoacetyl-[acp] + CoA + CO2 (R10707, EC 2.3.1.180). Catalysed by 3-oxoacyl-[acyl-carrier-protein] synthase III: DC008_28780, DC008_10195, DC008_26705.

## Further reactions
Acetoacetyl-[acp] <=> (3R)-3-Hydroxybutanoyl-[acyl-carrier protein]. (3R)-3-Hydroxybutanoyl-[acyl-carrier protein] + NADP+ <=> Acetoacetyl-[acp] + NADPH + H+ (R04533, EC 1.1.1.100). Catalysed by 3-oxoacyl-[acyl-carrier protein] reductase: DC008_25975, DC008_07370, DC008_20100, DC008_04570, DC008_04785, DC008_08470, DC008_02030, fabG (DC008_07275), DC008_11875.
Butyryl-[acp] + Malonyl-[acyl-carrier protein] => 3-Oxohexanoyl-[acp]. Butyryl-[acp] + Malonyl-[acyl-carrier protein] <=> 3-Oxohexanoyl-[acp] + CO2 + Acyl-carrier protein (R04952, EC 2.3.1.179). Catalysed by 3-oxoacyl-[acyl-carrier-protein] synthase II: fabF, DC008_15595.
3-Oxohexanoyl-[acp] <=> (3R)-3-Hydroxyhexanoyl-[acyl-carrier protein]. (3R)-3-Hydroxyhexanoyl-[acyl-carrier protein] + NADP+ <=> 3-Oxohexanoyl-[acp] + NADPH + H+ (R04953, EC 1.1.1.100). Catalysed by 3-oxoacyl-[acyl-carrier protein] reductase: DC008_25975, DC008_07370, DC008_20100, DC008_04570, DC008_04785, DC008_08470, DC008_02030, fabG, DC008_11875.
Hexanoyl-[acp] + Malonyl-[acyl-carrier protein] => 3-Oxooctanoyl-[acp]. Hexanoyl-[acp] + Malonyl-[acyl-carrier protein] <=> 3-Oxooctanoyl-[acp] + CO2 + Acyl-carrier protein (R04957, EC 2.3.1.179). Catalysed by 3-oxoacyl-[acyl-carrier-protein] synthase II: fabF, DC008_15595.
3-Oxooctanoyl-[acp] <=> (3R)-3-Hydroxyoctanoyl-[acyl-carrier protein]. (3R)-3-Hydroxyoctanoyl-[acyl-carrier protein] + NADP+ <=> 3-Oxooctanoyl-[acp] + NADPH + H+ (R04536, EC 1.1.1.100). Catalysed by 3-oxoacyl-[acyl-carrier protein] reductase: DC008_25975, DC008_07370, DC008_20100, DC008_04570, DC008_04785, DC008_08470, DC008_02030, fabG, DC008_11875.
Octanoyl-[acp] + Malonyl-[acyl-carrier protein] => 3-Oxodecanoyl-[acp]. Octanoyl-[acp] + Malonyl-[acyl-carrier protein] <=> 3-Oxodecanoyl-[acp] + CO2 + Acyl-carrier protein (R04960, EC 2.3.1.179). Catalysed by 3-oxoacyl-[acyl-carrier-protein] synthase II: fabF, DC008_15595.
3-Oxodecanoyl-[acp] <=> (3R)-3-Hydroxydecanoyl-[acyl-carrier protein]. (3R)-3-Hydroxydecanoyl-[acyl-carrier protein] + NADP+ <=> 3-Oxodecanoyl-[acp] + NADPH (R04534, EC 1.1.1.100). Catalysed by 3-oxoacyl-[acyl-carrier protein] reductase: DC008_25975, DC008_07370, DC008_20100, DC008_04570, DC008_04785, DC008_08470, DC008_02030, fabG, DC008_11875.
Decanoyl-[acp] + Malonyl-[acyl-carrier protein] => 3-Oxododecanoyl-[acp]. Decanoyl-[acp] + Malonyl-[acyl-carrier protein] <=> 3-Oxododecanoyl-[acp] + CO2 + Acyl-carrier protein (R04963, EC 2.3.1.179). Catalysed by 3-oxoacyl-[acyl-carrier-protein] synthase II: fabF, DC008_15595.
3-Oxododecanoyl-[acp] <=> (3R)-3-Hydroxydodecanoyl-[acyl-carrier protein]. (3R)-3-Hydroxydodecanoyl-[acyl-carrier protein] + NADP+ <=> 3-Oxododecanoyl-[acp] + NADPH + H+ (R04964, EC 1.1.1.100). Catalysed by 3-oxoacyl-[acyl-carrier protein] reductase: DC008_25975, DC008_07370, DC008_20100, DC008_04570, DC008_04785, DC008_08470, DC008_02030, fabG, DC008_11875.
Dodecanoyl-[acyl-carrier protein] + Malonyl-[acyl-carrier protein] => 3-Oxotetradecanoyl-[acp]. Dodecanoyl-[acyl-carrier protein] + Malonyl-[acyl-carrier protein] <=> 3-Oxotetradecanoyl-[acp] + CO2 + Acyl-carrier protein (R04726, EC 2.3.1.179). Catalysed by 3-oxoacyl-[acyl-carrier-protein] synthase II: fabF, DC008_15595.
3-Oxotetradecanoyl-[acp] <=> (3R)-3-Hydroxytetradecanoyl-[acyl-carrier protein]. (3R)-3-Hydroxytetradecanoyl-[acyl-carrier protein] + NADP+ <=> 3-Oxotetradecanoyl-[acp] + NADPH + H+ (R04566, EC 1.1.1.100). Catalysed by 3-oxoacyl-[acyl-carrier protein] reductase: DC008_25975, DC008_07370, DC008_20100, DC008_04570, DC008_04785, DC008_08470, DC008_02030, fabG, DC008_11875.
Tetradecanoyl-[acp] + Malonyl-[acyl-carrier protein] => 3-Oxohexadecanoyl-[acp]. Tetradecanoyl-[acp] + Malonyl-[acyl-carrier protein] <=> 3-Oxohexadecanoyl-[acp] + CO2 + Acyl-carrier protein (R04968, EC 2.3.1.179). Catalysed by 3-oxoacyl-[acyl-carrier-protein] synthase II: fabF, DC008_15595.
3-Oxohexadecanoyl-[acp] <=> (3R)-3-Hydroxypalmitoyl-[acyl-carrier protein]. (3R)-3-Hydroxypalmitoyl-[acyl-carrier protein] + NADP+ <=> 3-Oxohexadecanoyl-[acp] + NADPH + H+ (R04543, EC 1.1.1.100). Catalysed by 3-oxoacyl-[acyl-carrier protein] reductase: DC008_25975, DC008_07370, DC008_20100, DC008_04570, DC008_04785, DC008_08470, DC008_02030, fabG, DC008_11875.
Hexadecanoic acid => Palmitoyl-CoA. ATP + Hexadecanoic acid + CoA <=> AMP + Palmitoyl-CoA + Diphosphate (R01280, EC 6.2.1.3). Catalysed by long-chain-fatty-acid---CoA ligase: DC008_20110, DC008_11990, DC008_28730, DC008_34995, DC008_06550, DC008_09055, DC008_02765, DC008_31985, DC008_11005.
Acyl-[acyl-carrier protein] + Malonyl-[acyl-carrier protein] => 3-Oxoacyl-[acyl-carrier protein]. Acyl-[acyl-carrier protein] + Malonyl-[acyl-carrier protein] <=> 3-Oxoacyl-[acyl-carrier protein] + CO2 + Acyl-carrier protein (R02768, EC 2.3.1.179). Catalysed by 3-oxoacyl-[acyl-carrier-protein] synthase II: fabF, DC008_15595.
3-Oxoacyl-[acyl-carrier protein] <=> (3R)-3-Hydroxyacyl-[acyl-carrier protein]. (3R)-3-Hydroxyacyl-[acyl-carrier protein] + NADP+ <=> 3-Oxoacyl-[acyl-carrier protein] + NADPH + H+ (R02767, EC 1.1.1.100). Catalysed by 3-oxoacyl-[acyl-carrier protein] reductase: DC008_25975, DC008_07370, DC008_20100, DC008_04570, DC008_04785, DC008_08470, DC008_02030, fabG, DC008_11875.
Hexadecanoyl-[acp] + Malonyl-[acyl-carrier protein] => 3-Oxostearoyl-[acp]. Hexadecanoyl-[acp] + Malonyl-[acyl-carrier protein] <=> 3-Oxostearoyl-[acp] + Acyl-carrier protein + CO2 (R07762, EC 2.3.1.179). Catalysed by 3-oxoacyl-[acyl-carrier-protein] synthase II: fabF, DC008_15595.
3-Oxostearoyl-[acp] <=> (3R)-3-Hydroxyoctadecanoyl-[acyl-carrier protein]. 3-Oxostearoyl-[acp] + NADPH + H+ <=> (3R)-3-Hydroxyoctadecanoyl-[acyl-carrier protein] + NADP+ (R07763, EC 1.1.1.100). Catalysed by 3-oxoacyl-[acyl-carrier protein] reductase: DC008_25975, DC008_07370, DC008_20100, DC008_04570, DC008_04785, DC008_08470, DC008_02030, fabG, DC008_11875.
Octadecanoyl-[acyl-carrier protein] => Oleoyl-[acyl-carrier protein]. Octadecanoyl-[acyl-carrier protein] + 2 Reduced ferredoxin + Oxygen + 2 H+ <=> Oleoyl-[acyl-carrier protein] + 2 Oxidized ferredoxin + 2 H2O (R03370, EC 1.14.19.2). Catalysed by acyl-[acyl-carrier protein] desaturase: DC008_29455.
Hexadecanoyl-[acp] => Hexadecenoyl-[acyl-carrier protein]. Hexadecanoyl-[acp] + 2 Reduced ferredoxin + Oxygen + 2 H+ <=> Hexadecenoyl-[acyl-carrier protein] + 2 Oxidized ferredoxin + 2 H2O (R08161, EC 1.14.19.2). Catalysed by acyl-[acyl-carrier protein] desaturase: DC008_29455.
Long-chain fatty acid => Long-chain acyl-CoA. ATP + Long-chain fatty acid + CoA <=> AMP + Diphosphate + Long-chain acyl-CoA (R00390, EC 6.2.1.3). Catalysed by long-chain-fatty-acid---CoA ligase: DC008_20110, DC008_11990, DC008_28730, DC008_34995, DC008_06550, DC008_09055, DC008_02765, DC008_31985, DC008_11005.

## Compounds on the reference map, across all species
Acetyl-CoA; Malonyl-CoA; Palmitoyl-CoA; Acyl-[acyl-carrier protein]; Acyl-carrier protein; Hexadecanoic acid; Malonate; Long-chain fatty acid; 3-Oxoacyl-[acyl-carrier protein]; trans-2,3-Dehydroacyl-[acyl-carrier protein]; (9Z)-Octadecenoic acid; Oleoyl-[acyl-carrier protein]; Malonyl-[acyl-carrier protein]; (3R)-3-Hydroxyacyl-[acyl-carrier protein]; Octadecanoic acid; Decanoic acid; Dodecanoic acid; Long-chain acyl-CoA; Acetyl-[acyl-carrier protein]; Octadecanoyl-[acyl-carrier protein]; cis-Dec-3-enoyl-[acp]; But-2-enoyl-[acyl-carrier protein]; (3R)-3-Hydroxybutanoyl-[acyl-carrier protein]; (3R)-3-Hydroxydecanoyl-[acyl-carrier protein]; (3R)-3-Hydroxyoctanoyl-[acyl-carrier protein]; (3R)-3-Hydroxypalmitoyl-[acyl-carrier protein]; (3R)-3-Hydroxytetradecanoyl-[acyl-carrier protein]; Dodecanoyl-[acyl-carrier protein]; Acetoacetyl-[acp]; Butyryl-[acp]; 3-Oxohexanoyl-[acp]; (3R)-3-Hydroxyhexanoyl-[acyl-carrier protein]; trans-Hex-2-enoyl-[acp]; Hexanoyl-[acp]; 3-Oxooctanoyl-[acp]; trans-Oct-2-enoyl-[acp]; Octanoyl-[acp]; 3-Oxodecanoyl-[acp]; trans-Dec-2-enoyl-[acp]; Decanoyl-[acp]; 3-Oxododecanoyl-[acp]; (3R)-3-Hydroxydodecanoyl-[acyl-carrier protein]; trans-Dodec-2-enoyl-[acp]; 3-Oxotetradecanoyl-[acp]; trans-Tetradec-2-enoyl-[acp]; Tetradecanoyl-[acp]; 3-Oxohexadecanoyl-[acp]; trans-Hexadec-2-enoyl-[acp]; Hexadecanoyl-[acp]; Octanoic acid; Tetradecanoic acid; (9Z)-Hexadecenoic acid; 3-Oxostearoyl-[acp]; (3R)-3-Hydroxyoctadecanoyl-[acyl-carrier protein]; (2E)-Octadecenoyl-[acp]; Hexadecenoyl-[acyl-carrier protein]; Long-chain acyl-[acyl-carrier protein]; n-7 Unsaturated acyl-[acyl-carrier protein]

## Modules complete in this genome
beta-Oxidation, acyl-CoA synthesis (M00086)

## Related pathways
Citrate cycle (TCA cycle); Fatty acid degradation; Mycolic acid biosynthesis; beta-Alanine metabolism; Glycerolipid metabolism; Glycerophospholipid metabolism; Pyruvate metabolism; Lipoic acid metabolism
